A KEGG organism pathway
Organism: Nitratireductor rhodophyticola (Prokaryotes > Bacteria > Alphaproteobacteria > Nitratireductor)
Genes are placed on KEGG's reference pathway by orthology. The organism may not use every step.

Reaction sequence 1 (genes listed for only part of it)
Step 1: Hydroxyproline <=> cis-4-Hydroxy-D-proline (R03296, EC 5.1.1.8). Catalysed by 4-hydroxyproline epimerase: T8J41_04010.
Step 2: cis-4-Hydroxy-D-proline => 1-Pyrroline-4-hydroxy-2-carboxylate. Reaction R11428. No gene is listed for this step.
Step 3: 1-Pyrroline-4-hydroxy-2-carboxylate => 2,5-Dioxopentanoate. 1-Pyrroline-4-hydroxy-2-carboxylate + H2O <=> 2,5-Dioxopentanoate + Ammonia (R02280, EC 3.5.4.22). Catalysed by 1-pyrroline-4-hydroxy-2-carboxylate deaminase: T8J41_05270.
Step 4: 2,5-Dioxopentanoate => 2-Oxoglutarate. 2,5-Dioxopentanoate + NADP+ + H2O <=> 2-Oxoglutarate + NADPH + H+ (R00264, EC 1.2.1.26). Catalysed by 2,5-dioxopentanoate dehydrogenase: T8J41_05260.

Further reactions
D-Arginine => 5-Guanidino-2-oxopentanoate. D-Arginine + Acceptor + H2O <=> 5-Guanidino-2-oxopentanoate + Ammonia + Reduced acceptor (R11018, EC 1.4.99.6). Catalysed by D-arginine dehydrogenase: T8J41_02795.
D-Ornithine <=> 5-Amino-2-oxopentanoic acid. D-Ornithine + 2-Oxo acid <=> 5-Amino-2-oxopentanoic acid + D-Amino acid (R02459, EC 2.6.1.21). Catalysed by D-alanine transaminase: T8J41_16045, T8J41_19930.
D-Arginine <=> 5-Guanidino-2-oxopentanoate. D-Arginine + 2-Oxo acid <=> 5-Guanidino-2-oxopentanoate + D-Amino acid (R02924, EC 2.6.1.21). Catalysed by D-alanine transaminase: T8J41_16045, T8J41_19930.
L-Alanine <=> D-Alanine (R00401, EC 5.1.1.1). Catalysed by alanine racemase: alr (T8J41_18170).
D-Alanine <=> Pyruvate. D-Alanine + 2-Oxoglutarate <=> Pyruvate + D-Glutamate (R01148, EC 2.6.1.21). Catalysed by D-alanine transaminase: T8J41_16045, T8J41_19930.
D-Alanine => D-Alanyl-D-alanine. ATP + 2 D-Alanine <=> ADP + Orthophosphate + D-Alanyl-D-alanine (R01150, EC 6.3.2.4). Catalysed by D-alanine-D-alanine ligase: T8J41_12780.
D-Alanine <=> Pyruvate. D-Amino acid + Pyruvate <=> 2-Oxo acid + D-Alanine (R01344, EC 2.6.1.21). Catalysed by D-alanine transaminase: T8J41_16045, T8J41_19930.
D-Glutamine => D-Glutamate. D-Glutamine + H2O <=> D-Glutamate + Ammonia (R01579, EC 3.5.1.2). Catalysed by phosphoribosylformylglycinamidine synthase subunit PurQ / glutaminase: purQ (T8J41_17025).
D-Glutamate => UDP-N-acetylmuramoyl-L-alanyl-D-glutamate. ATP + UDP-N-acetylmuramoyl-L-alanine + D-Glutamate <=> ADP + Orthophosphate + UDP-N-acetylmuramoyl-L-alanyl-D-glutamate (R02783, EC 6.3.2.9). Catalysed by UDP-N-acetylmuramoylalanine--D-glutamate ligase: murD (T8J41_12755).
D-Glutamate => N-Acetyl-D-glutamate. D-Glutamate + Acetyl-CoA <=> N-Acetyl-D-glutamate + CoA (R13096, EC 2.3.1.-). Catalysed by D-glutamate N-acetyltransferase: dgcN (T8J41_08700).
N-Acetyl-D-glutamate <=> N-Acetyl-L-glutamate (R13097, EC 5.1.1.25). Catalysed by L-Ala-D/L-Glu epimerase / N-acetyl-D-glutamate racemase: dgcA (T8J41_14790).
L-Glutamate <=> D-Glutamate (R00260, EC 5.1.1.3). Catalysed by glutamate racemase: murI (T8J41_17110).
D-Phenylalanine => Phenylpyruvate. D-Phenylalanine + H2O + Quinone <=> Phenylpyruvate + Ammonia + Hydroquinone (R01374, EC 1.4.5.1). Catalysed by D-amino-acid dehydrogenase: T8J41_00620, T8J41_11120, T8J41_20030.
D-Phenylalanine <=> Phenylpyruvate. D-Phenylalanine + 2-Oxoglutarate <=> Phenylpyruvate + D-Glutamate (R01582, EC 2.6.1.21). Catalysed by D-alanine transaminase: T8J41_16045, T8J41_19930.
LL-2,6-Diaminoheptanedioate <=> meso-2,6-Diaminoheptanedioate (R02735, EC 5.1.1.7). Catalysed by diaminopimelate epimerase: dapF (T8J41_08380).
meso-2,6-Diaminoheptanedioate => L-Lysine. meso-2,6-Diaminoheptanedioate <=> L-Lysine + CO2 (R00451, EC 4.1.1.20). Catalysed by diaminopimelate decarboxylase: lysA (T8J41_09035).
D-Lysine => 6-Amino-2-oxohexanoate. D-Lysine + 2-Oxo acid <=> 6-Amino-2-oxohexanoate + D-Amino acid (R02851, EC 2.6.1.21). Catalysed by D-alanine transaminase: T8J41_16045, T8J41_19930.

This pathway is D-Amino acid metabolism - Nitratireductor rhodophyticola.
KEGG pathway nrh00470
Class: Metabolism > Metabolism of other amino acids
